p75NTR regulates axonogenesis

Organism: Drosophila melanogaster
Source: Reactome R-DME-193697; GO: regulation of axonogenesis (GO:0050770)

Inferred computationally, by protein orthology, from the curated human pathway; names of forms and residue numbers follow that pathway's proteins.

PMID: 17335080

Part of: p75 NTR receptor-mediated signalling
Sub-pathways:
- Axonal growth inhibition (RHOA activation)

Genes (sub-pathways included) (7): CG30440, Fili, Rho1, RhoGDI, Rtnl1, lbk, ltl